limonene degradation IV (anaerobic) in Candidatus Caccopulliclostridium gallistercoris
Subsystem of SRR22360817_bin.1 (ParkinsonLab/Chicken_microbiome), a genome-scale metabolic model of Candidatus Caccopulliclostridium gallistercoris. It holds 25 reactions and 1 gene.
The model file names no subsystems; reactions are grouped by the subsystem or pathway that their identifiers have in BiGG, VMH, KEGG or MetaCyc, so a group may be only a fragment of its pathway.

reaction | equation | compartment | EC | gene rule | PMID
2,5-dioxopentanoate:NADP+ 5-oxidoreductase | H2O + NADP + 2,5-Dioxopentanoate <-> 2 H+ + NADPH + 2-Oxoglutarate | cytosol | 1.2.1.3, 1.1.1.70 | k141_37086_1137_4 | -
Acetaldehyde:NAD+ oxidoreductase | H2O + NAD + Acetaldehyde -> 2 H+ + NADH + Acetate | cytosol | 1.2.1.3, 1.1.1.70 | k141_37086_1137_4 | -
3-aminopropanal:NAD+ oxidoreductase | 2 H+ + NADH + beta-Alanine <-> H2O + NAD + 3-Aminopropanal | cytosol | 1.2.1.3, 1.1.1.70 | k141_37086_1137_4 | -
D-Glyceraldehyde:NAD+ oxidoreductase | H2O + NAD + D-Glyceraldehyde -> 2 H+ + NADH + Glycerate | cytosol | 1.2.1.3, 1.1.1.70 | k141_37086_1137_4 | -
4-Aminobutyraldehyde:NAD+ oxidoreductase | H2O + NADP + 4-Aminobutanal -> 2 H+ + NADPH + GABA | cytosol | 1.2.1.3, 1.1.1.70 | k141_37086_1137_4 | -
4-aminobutanal:NAD+ 1-oxidoreductase | H2O + NAD + 4-Aminobutanal -> 2 H+ + NADH + GABA | cytosol | 1.2.1.3, 1.1.1.70 | k141_37086_1137_4 | -
Indole-3-acetaldehyde:NAD+ oxidoreductase | H2O + NAD + Indoleacetaldehyde <-> 2 H+ + NADH + Indoleacetate | cytosol | 1.2.1.3, 1.1.1.70 | k141_37086_1137_4 | -
2-Propyn-1-al:NAD+ oxidoreductase | H2O + NAD + 2-Propyn-1-al <-> 2 H+ + NADH + Propynoate | cytosol | 1.2.1.3, 1.1.1.70 | k141_37086_1137_4 | -
D-Glucuronolactone:NAD+ oxidoreductase | 2 H2O + NAD + Glucurone -> 3 H+ + NADH + D-Glucarate | cytosol | 1.2.1.3, 1.1.1.70 | k141_37086_1137_4 | -
4-Trimethylammoniobutanal:NAD+ 1-oxidoreductase | H2O + NAD + 4-Trimethylammoniobutanal <-> 2 H+ + NADH + gamma-butyrobetaine | cytosol | 1.2.1.3, 1.1.1.70 | k141_37086_1137_4 | -
3,4-Dihydroxyphenylacetaldehyde:NAD+ oxidoreductase | H2O + NAD + Protocatechuatealdehyde <-> 2 H+ + NADH + Homoprotocatechuate | cytosol | 1.2.1.3, 1.1.1.70 | k141_37086_1137_4 | -
(S)-Methylmalonate semialdehyde:NAD+ oxidoreductase | H2O + NAD + 3-Oxo-2-methylpropanoate <-> 2 H+ + NADH + Methylmalonate | cytosol | 1.2.1.3, 1.1.1.70 | k141_37086_1137_4 | -
Imidazole acetaldehyde:NAD+ oxidoreductase | H2O + NAD + Imidazole acetaldehyde <-> 2 H+ + NADH + 4-Imidazoleacetate | cytosol | 1.2.1.3, 1.1.1.70 | k141_37086_1137_4 | -
3alpha,7alpha-Dihydroxy-5beta-cholestan-26-al:NAD+ oxidoreductase | H2O + NAD + 3alpha,7alpha-Dihydroxy-5beta-cholestan-26-al <-> 2 H+ + NADH + 3alpha,7alpha-Dihydroxy-5beta-cholestanate | cytosol | 1.2.1.3, 1.1.1.70 | k141_37086_1137_4 | -
3,4-Dihydroxymandelaldehyde:NAD+ oxidoreductase | H2O + NAD + 3,4-Dihydroxymandelaldehyde <-> 2 H+ + NADH + Dihydroxymandelic acid | cytosol | 1.2.1.3, 1.1.1.70 | k141_37086_1137_4 | -
3-Methoxy-4-hydroxyphenylglycolaldehyde:NAD+ oxidoreductase | H2O + NAD + 3-Methoxy-4-hydroxyphenylglycolaldehyde <-> 2 H+ + NADH + Vanillylmandelic acid | cytosol | 1.2.1.3, 1.1.1.70 | k141_37086_1137_4 | -
5-Hydroxyindoleacetaldehyde:NAD+ oxidoreductase | H2O + NAD + 5-Hydroxyindoleacetaldehyde <-> 2 H+ + NADH + 5-Hydroxyindoleacetate | cytosol | 1.2.1.3, 1.1.1.70 | k141_37086_1137_4 | -
N4-Acetylaminobutanal:NAD+ oxidoreductase | H2O + NAD + N4-Acetylaminobutanal <-> 2 H+ + NADH + 4-Acetamidobutanoate | cytosol | 1.2.1.3, 1.1.1.70 | k141_37086_1137_4 | -
Chloroacetaldehyde:NAD+ oxidoreductase | H2O + NAD + 2-Chloroethanal <-> 2 H+ + NADH + Chloroacetic acid | cytosol | 1.2.1.3, 1.1.1.70 | k141_37086_1137_4 | -
Aldehyde:NAD+ oxidoreductase | H2O + NAD + Perillaldehyde <-> 2 H+ + NADH + Perillic acid | cytosol | 1.2.1.3, 1.1.1.70 | k141_37086_1137_4 | -
1-octanal dehydrogenase (NAD+) | H2O + NAD + octanal <-> 2 H+ + NADH + octanoate | cytosol | 1.2.1.3, 1.1.1.70 | k141_37086_1137_4 | -
fatty aldehyde dehydrogenase | H2O + NAD + 1-Octanal <-> 2 H+ + NADH + octanoate | cytosol | 1.2.1.3, 1.1.1.70 | k141_37086_1137_4 | -
aldehyde dehydrogenase, putative / antiquitin, putative | H2O + NADP + Acetaldehyde -> 2 H+ + NADPH + Acetate | cytosol | 1.2.1.3, 1.1.1.70 | k141_37086_1137_4 | -
3-Butyn-1-al:NAD+ oxidoreductase | H2O + NAD + 3-Butyn-1-al <-> 2 H+ + NADH + 3-Butynoate | cytosol | 1.2.1.3, 1.1.1.70 | k141_37086_1137_4 | -
ALDEHYDE DEHYDROGENASE | H2O + NAD + 2-Oxopropanal -> 2 H+ + Pyruvate + NADH | cytosol | 1.2.1.3, 1.1.1.70 | k141_37086_1137_4 | -